Organism: Schrenkiella parvula
Source: MapMan bin assignment (PLAZA 5.0)

Phosphomannose isomerase (2):
Sp3g01610 Sp5g22000

Phosphomannomutase (1):
Sp4g27860

GDP-D-mannose pyrophosphorylase (3):
Sp4g22060, Sp5g06890, Sp7g28500

GDP-D-mannose-epimerase (1):
Sp2g20030

Phosphorylase (2):
Sp6g17050, Sp7g24810

Phosphatase (1):
Sp3g01900

Dehydrogenase (1):
Sp7g31400

Dehydrogenase (1):
Sp5g14030

MapMan bin: Redox homeostasis > ascorbate-based redox regulation > ascorbate metabolism > L-galactose biosynthesis pathway
Identifier: 10.5.6.1
Parent bin: Redox homeostasis > ascorbate-based redox regulation > ascorbate metabolism
Child terms with annotated genes: Redox homeostasis > ascorbate-based redox regulation > ascorbate metabolism > L-galactose biosynthesis pathway > phosphomannose isomerase (PMI) (2); Redox homeostasis > ascorbate-based redox regulation > ascorbate metabolism > L-galactose biosynthesis pathway > phosphomannomutase (PMM) (1); Redox homeostasis > ascorbate-based redox regulation > ascorbate metabolism > L-galactose biosynthesis pathway > GDP-D-mannose pyrophosphorylase (VTC1) (3); Redox homeostasis > ascorbate-based redox regulation > ascorbate metabolism > L-galactose biosynthesis pathway > GDP-D-mannose-epimerase (GME) (1); Redox homeostasis > ascorbate-based redox regulation > ascorbate metabolism > L-galactose biosynthesis pathway > GDP-L-galactose phosphorylase (VTC2/5) (2); Redox homeostasis > ascorbate-based redox regulation > ascorbate metabolism > L-galactose biosynthesis pathway > L-galactose-1-phosphate phosphatase (VTC4) (1); Redox homeostasis > ascorbate-based redox regulation > ascorbate metabolism > L-galactose biosynthesis pathway > L-galactose dehydrogenase (GalDH) (1); Redox homeostasis > ascorbate-based redox regulation > ascorbate metabolism > L-galactose biosynthesis pathway > L-galactono-1,4-lactone dehydrogenase (GLDH) (1)
